Organism: Gilliamella intestini. Proteins placed by automatic annotation (unreviewed entries).

Other members. Genes: GA0061080_102516 (A0A1C4BU08)

Pathway: osmoregulated periplasmic glucan (OPG) biosynthesis (glycan metabolism) in Gilliamella intestini.
